Organism: Salvia hispanica

Inferred computationally, by protein orthology, from the curated rice pathway; names of forms and residue numbers follow that pathway's proteins.

Steps (the source gives no order):

Step 1: Expression of IAA6
Outputs: g38349
Location: nucleoplasm

Step 2: Expression of FSM
Outputs: Homologues of FSM
Location: nucleoplasm
Where:
  Homologues of FSM = any of g10004, g24834, g18412

Members (4): g10004, g18412, g24834, g38349

These steps make up the pathway: Crown root development
Plant Reactome R-SHI-9030680

Part of: Root structure development